One subsystem of EMBL GEMs Jiangella muralis DSM 45357, a genome-scale metabolic model of Jiangella muralis DSM 45357: 3 reactions and 2 genes.
The model file names no subsystems; reactions are grouped by the subsystem or pathway that their identifiers have in BiGG, VMH, KEGG or MetaCyc, so a group may be only a fragment of its pathway.

reaction | equation | compartment | EC | gene rule | PMID
Dehydrogluconokinase | ATP + 2 H+ + 2-Dehydro-D-gluconate → ADP + 6-Phospho-2-dehydro-D-gluconate | cytosol | 2.7.1.13 | WP_053203052.1 | -
Phosphogluconate 2 dehydrogenase | Nicotinamide adenine dinucleotide phosphate - reduced + 6-Phospho-2-dehydro-D-gluconate ⇌ 6-Phospho-D-gluconate + 2 H+ + Nicotinamide adenine dinucleotide phosphate | cytosol | 1.1.1.43 | WP_053204035.1 | -
GADktpp | Flavin adenine dinucleotide oxidized [cytosol] + D-Gluconate [periplasm] ⇌ Flavin adenine dinucleotide reduced [cytosol] + 2-Dehydro-D-gluconate [periplasm] | several | 1.1.99.3 | - | -

Genes: WP_053203052.1, WP_053204035.1

Subsystem: Glycolysis